AGORA2 Paeniclostridium sordellii UMC178: genome-scale metabolic model of Paeniclostridium sordellii UMC178 (version 2.01)
AGORA2 reconstructs the metabolism of human-associated microbes: drafts from KBase/ModelSEED refined with the DEMETER pipeline (Heinken et al. 2023, PMID 36658342).

The model has 1073 reactions, 992 metabolites and 693 genes. Metabolites by compartment: cytoplasm 852, extracellular 140.
Reactions are grouped by the subsystem they have in other AGORA2 strains.

Subsystems (reactions, genes):
- Glycerophospholipid metabolism: 151, 21
- Exchange/demand reaction: 150, 109
- Transport, extracellular: 148, 135
- Fatty acid synthesis: 81, 8
- Nucleotide interconversion: 44, 33
- Cell wall biosynthesis: 37, 22
- Glycolysis/gluconeogenesis: 29, 27
- Vitamin B12 metabolism: 23, 12
- Folate metabolism: 23, 17
- Pyrimidine synthesis: 22, 16
- Pyruvate metabolism: 18, 21
- Peptide metabolism: 18, 7
- Valine, leucine, and isoleucine metabolism: 17, 3
- Arginine and proline metabolism: 16, 34
- Aminosugar metabolism: 15, 18
- Terpenoid backbone biosynthesis: 15, 11
- Phenylalanine metabolism: 13, 9
- Pentose phosphate pathway: 13, 14
- Citric acid cycle: 12, 11
- Methionine and cysteine metabolism: 12, 14
- Pyrimidine catabolism: 12, 12
- Purine synthesis: 11, 9
- Ubiquinone and other terpenoid-quinone biosynthesis: 11, 1
- Glycine, serine, alanine, and threonine metabolism: 11, 11
- Purine catabolism: 9, 11
- CoA synthesis: 9, 7
- Vitamin B2 metabolism: 9, 8
- Propanoate metabolism: 9, 6
- NAD metabolism: 9, 10
- Glutamate metabolism: 8, 14
- Butanoate metabolism: 7, 5
- Glyoxylate and dicarboxylate metabolism: 7, 5
- Thiamine metabolism: 7, 10
- Alanine and aspartate metabolism: 6, 13
- Respiration: 6, 9
- Galactose metabolism: 6, 10
- Biotin metabolism: 5, 7
- Heme synthesis: 5, 5
- Lysine metabolism: 5, 6
- Vitamin B6 metabolism: 5, 3
- Fructose and mannose metabolism: 5, 5
- Histidine metabolism: 5, 5
- Nucleotide salvage pathway: 4, 5
- Urea cycle: 4, 4
- Cholesterol metabolism: 4, 5
- Starch and sucrose metabolism: 4, 5
- Beta-alanine metabolism: 3, 1
- Plant polysaccharide degradation: 3, 1
- Tyrosine metabolism: 2, 10
- Pentose and glucuronate interconversions: 2, 2
- Tryptophan metabolism: 2, 1
- Fatty acid oxidation: 2, 3
- Glutathione metabolism: 2, 7
- Sulfur metabolism: 2, 4
- tRNA Charging: 2, 2
- ROS detoxification: 2, 5
- Benzoate degradation: 1, 0
- Tetrahydrobiopterin metabolism: 1, 1
- Miscellaneous: 1, 1
- Naphthalene degradation: 1, 1
- Unassigned: 1, 3
- Oxidative phosphorylation: 1, 1
- Lipoate metabolism: 1, 1
- Biosynthesis of siderophore group nonribosomal peptides: 1, 1
- Selenoamino acid metabolism: 1, 1
- Others: 1, 1
- Reactions with no subsystem: 1, 0